MapMan bin: Lipid metabolism > glycerolipid biosynthesis > phosphatidylcholine > choline homeostasis > phosphocholine phosphatase
Species: Oryza sativa ssp. japonica
Database: MapMan bin assignment (PLAZA 5.0)
Identifier: 5.2.5.5.1
Parent bin: Lipid metabolism > glycerolipid biosynthesis > phosphatidylcholine > choline homeostasis

Genes assigned to this bin (3):
- LOC4324704 (inorganic pyrophosphatase 1)
- LOC4324597 (thiamine phosphate phosphatase-like protein)
- LOC4328780 (inorganic pyrophosphatase 2)
